Valine, leucine, and isoleucine metabolism in Hymenobacter psychrotolerans DSM 18569
Subsystem of EMBL GEMs Hymenobacter psychrotolerans DSM 18569, a genome-scale metabolic model of Hymenobacter psychrotolerans DSM 18569. It holds 10 reactions and 5 genes.
The model file names no subsystems; reactions are grouped by the subsystem or pathway that their identifiers have in BiGG, VMH, KEGG or MetaCyc, so a group may be only a fragment of its pathway.

1. 3-hydroxyisobutyryl-CoA hydrolase, EC 3.1.2.4
   H2O + (S)-3-Hydroxyisobutyryl-CoA => CoA + H+ + 3-Hydroxy-2-methylpropanoate  (cytosol)

2. 2-aceto-2-hydroxybutanoate synthase, EC 2.2.1.6
   2-Oxobutanoate + H+ + Pyruvate => (S)-2-Aceto-2-hydroxybutanoate + CO2  (cytosol)

3. Ketol-acid reductoisomerase (2-Acetolactate), EC 1.1.1.86
   (S)-2-Aceto-2-hydroxybutanoate + H+ + NADPH <=> (R)-2,3-Dihydroxy-3-methylpentanoate + NADP+  (cytosol)

4. Acyl CoA dehydrogenase  isobutyryl CoA, EC 1.3.99.2
   O2 + 2 Isobutyryl-CoA => 2 H2O + 2 2-Methylprop-2-enoyl-CoA  (cytosol)
   Genes: WP_073280698.1 or WP_073281215.1

5. Valine dehydrogenase, EC 1.4.1.23, 1.4.1.9
   H2O + NAD+ + L-Valine <=> 3-Methyl-2-oxobutanoate + H+ + NADH + Ammonium  (cytosol)
   Genes: WP_073281002.1

6. Valine transaminase, EC 2.6.1.6
   2-Oxoglutarate + L-Valine <=> 3-Methyl-2-oxobutanoate + L-Glutamate  (cytosol)
   Genes: WP_073282169.1 or WP_073288407.1

7. Isoleucine transaminase, EC 2.6.1.42
   2-Oxoglutarate + L-Isoleucine <=> (S)-3-Methyl-2-oxopentanoate + L-Glutamate  (cytosol)
   Genes: WP_073282169.1 or WP_073288407.1

8. Leucine transaminase, EC 2.6.1.67
   2-Oxoglutarate + L-Leucine <=> 4-Methyl-2-oxopentanoate + L-Glutamate  (cytosol)
   Genes: WP_073282169.1 or WP_073288407.1

9. Leucine transaminase (irreversible), EC 2.6.1.67
   4-Methyl-2-oxopentanoate + L-Glutamate => 2-Oxoglutarate + L-Leucine  (cytosol)
   Genes: WP_073288407.1

10. L leucine dehydrogenase, EC 1.4.1.9
   H2O + L-Leucine + NAD+ <=> 4-Methyl-2-oxopentanoate + H+ + NADH + Ammonium  (cytosol)
   Genes: WP_073281002.1